Menaquinone biosynthesis in Methylacidimicrobium tartarophylax

Class: Quinol/quinone metabolism. Proteins placed by automatic annotation (unreviewed entries).

Sub-pathway: menaquinol from 1,4-dihydroxy-2-naphthoate
Step 2 of 2: demethylmenaquinone methyltransferase (EC 2.1.1.163). Genes: ubiE (MAMT_00753, A0A5E6M931)
  a 2-demethylmenaquinol + S-adenosyl-L-methionine = a menaquinol + S-adenosyl-L-homocysteine + H(+) [RHEA:42640]

Not placed at a step:
Member: aminodeoxyfutalosine synthase (EC 2.5.1.120). Genes: mqnE (MAMT_01863, A0A5E6MHI7)
  3-[(1-carboxyvinyl)-oxy]benzoate + S-adenosyl-L-methionine + H2O = 6-amino-6-deoxyfutalosine + hydrogencarbonate + L-methionine + H(+) [RHEA:33075]
Member: cyclic dehypoxanthinyl futalosine synthase (EC 1.21.98.1). Genes: mqnC (MAMT_01142, A0A5E6MAW4)
  dehypoxanthine futalosine + S-adenosyl-L-methionine = cyclic dehypoxanthinylfutalosinate + 5'-deoxyadenosine + L-methionine + H(+) [RHEA:33083]
Member: 5,8-dihydroxy-2-naphthoate synthase (EC 4.1.99.29). Genes: mqnD (MAMT_00297, A0A5E6M5D6)
  cyclic dehypoxanthinylfutalosinate = 1,4-dihydroxy-6-naphthoate + dihydroxyacetone [RHEA:33087]
Member: chorismate dehydratase (EC 4.2.1.151). Genes: mqnA (MAMT_01141, A0A5E6MJU2)
  chorismate = 3-[(1-carboxyvinyl)-oxy]benzoate + H2O [RHEA:40051]
